Peroxisome - Algoriphagus sp. NBT04N3
KEGG pathway algo04146
Organism: Algoriphagus sp. NBT04N3 (Prokaryotes > Bacteria > Bacteroidota > Algoriphagus)
Projected from a reference pathway through KEGG orthologs, so not all of it need apply to this organism.
Class: Cellular Processes > Transport and catabolism

## Genes
GYM62_08670: AMP-binding protein [K01897; EC 6.2.1.3]
GYM62_17460: long-chain fatty acid--CoA ligase [K01897; EC 6.2.1.3]
GYM62_12510: FAD-dependent oxidoreductase [K00273; EC 1.4.3.3]
GYM62_11380: NADP-dependent isocitrate dehydrogenase [K00031; EC 1.1.1.42]
GYM62_20775: NADP-dependent isocitrate dehydrogenase [K00031; EC 1.1.1.42]
GYM62_08265: hydroxymethylglutaryl-CoA lyase [K01640; EC 4.1.3.4]
GYM62_19060: catalase [K03781; EC 1.11.1.6]
GYM62_17295: superoxide dismutase [K04564; EC 1.15.1.1]
GYM62_18685: superoxide dismutase [K04564; EC 1.15.1.1]
